# Chromatin organisation > nucleosome remodeling > SWI/SNF chromatin remodeling complexes > plant-specific components

Organism: Oropetium thomaeum
Source: MapMan bin assignment (PLAZA 5.0)

Chromatin organisation > nucleosome remodeling > SWI/SNF chromatin remodeling complexes > plant-specific components > component LFR (1):
Ot_Chr1_g02619

Chromatin organisation > nucleosome remodeling > SWI/SNF chromatin remodeling complexes > plant-specific components > component G2481-1 (1):
Ot_Chr1_gn31006

Chromatin organisation > nucleosome remodeling > SWI/SNF chromatin remodeling complexes > plant-specific components > component DSSP-related (2):
Ot_Chr4_g00494, Ot_Chr4_g07609

Chromatin organisation > nucleosome remodeling > SWI/SNF chromatin remodeling complexes > plant-specific components > component LUH (5):
Ot_Chr4_gn35362, Ot_Chr4_g23625, Ot_Chr3_g19432, Ot_Chr1_gn30528, Ot_Chr3_g07281

Identifier: 12.4.1.3
Parent bin: Chromatin organisation > nucleosome remodeling > SWI/SNF chromatin remodeling complexes
Child terms with annotated genes: Chromatin organisation > nucleosome remodeling > SWI/SNF chromatin remodeling complexes > plant-specific components > component LFR (1); Chromatin organisation > nucleosome remodeling > SWI/SNF chromatin remodeling complexes > plant-specific components > component G2481-1 (1); Chromatin organisation > nucleosome remodeling > SWI/SNF chromatin remodeling complexes > plant-specific components > component DSSP-related (2); Chromatin organisation > nucleosome remodeling > SWI/SNF chromatin remodeling complexes > plant-specific components > component LUH (5)
